Organism: Botrimarina colliarenosi. Proteins placed by automatic annotation (unreviewed entries).

Other members. Genes: lspA (Pla108_19800, A0A5C6AET0)

Pathway: lipoprotein biosynthesis (signal peptide cleavage) (protein modification) in Botrimarina colliarenosi.
